# Methane metabolism - Tenacibaculum dicentrarchi
KEGG pathway tdi00680
Organism: Tenacibaculum dicentrarchi (Prokaryotes > Bacteria > Bacteroidota > Tenacibaculum)
Derived from the reference map by orthology, which does not show that the pathway is active here.
Class: Metabolism > Energy metabolism

Methane is metabolized principally by methanotrophs and methanogens in the global carbon cycle. Methanotrophs consume methane as the only source of carbon, while methanogens produce methane as a metabolic byproduct. Methylotrophs, which are microorganisms that can obtain energy for growth by oxidizing one-carbon compounds, such as methanol and methane, are situated between methanotrophs and methanogens. Methanogens can obtain energy for growth by converting a limited number of substrates to methane under anaerobic conditions. Three types of methanogenic pathways are known: CO2 to methane, methanol to methane, and acetate to methane. Methanogens use 2-mercaptoethanesulfonate (CoM; coenzyme M) as the terminal methyl carrier in methanogenesis and have four enzymes for CoM biosynthesis. Coenzyme B-Coenzyme M heterodisulfide reductase (Hdr), requiring for the final reaction steps of methanogenic pathway, is divided into two types: cytoplasmic HdrABC in most methanogens and membrane-bound HdrED in Methanosarcina species. In methanotrophs and methyltrophs methane is oxidized to form formaldehyde, which is at the diverging point for further oxidation to CO2 for energy source and assimilation for biosynthesis. There are three pathways that convert formaldehyde to C2 or C3 compounds: serine pathway, ribulose monophosphate pathway, and xylulose monophosphate pathway. The first two pathways are found in prokaryotes and the third is found in yeast. As a special case of methylotrophs, various amines can be used as carbon sources in trimethylamine metabolism.

Serine biosynthesis, glycerate-3P => serine (module M00020, partly present)
Step 1: 3-Phospho-D-glycerate => 3-Phosphonooxypyruvate. 3-Phospho-D-glycerate + NAD+ <=> 3-Phosphonooxypyruvate + NADH + H+ (R01513, EC 1.1.1.95). Catalysed by D-3-phosphoglycerate dehydrogenase / 2-oxoglutarate reductase: AUW17_01245, AUW17_07345, AUW17_08605.
Step 2: 3-Phosphonooxypyruvate => O-Phospho-L-serine. O-Phospho-L-serine + 2-Oxoglutarate <=> 3-Phosphonooxypyruvate + L-Glutamate (R04173, EC 2.6.1.52). Catalysed by phosphoserine aminotransferase: AUW17_07340.
Step 3: O-Phospho-L-serine => L-Serine. Reaction R00582. No gene is listed for this step.

Formaldehyde assimilation, xylulose monophosphate pathway (module M00344, partly present)
Step 1: Formaldehyde => Glycerone. Reaction R01440. No gene is listed for this step.
Step 2: Glycerone => Glycerone phosphate. Reaction R01011. No gene is listed for this step.
Step 3: Glycerone phosphate <=> D-Fructose 1,6-bisphosphate. D-Fructose 1,6-bisphosphate <=> Glycerone phosphate + D-Glyceraldehyde 3-phosphate (R01068, EC 4.1.2.13). Catalysed by fructose-bisphosphate aldolase, class II: AUW17_02130.
Step 4: D-Fructose 1,6-bisphosphate => D-Fructose 6-phosphate. D-Fructose 1,6-bisphosphate + H2O <=> D-Fructose 6-phosphate + Orthophosphate (R00762, EC 3.1.3.11). Catalysed by fructose-1,6-bisphosphatase I: AUW17_11810.

Further reactions
Glycine => L-Serine. 5,10-Methylenetetrahydrofolate + Glycine + H2O <=> Tetrahydrofolate + L-Serine (R00945, EC 2.1.2.1). Catalysed by glycine hydroxymethyltransferase: glyA (AUW17_06115).
2-Phospho-D-glycerate <=> Phosphoenolpyruvate. 2-Phospho-D-glycerate <=> Phosphoenolpyruvate + H2O (R00658, EC 4.2.1.11). Catalysed by enolase 1/2/3: eno (AUW17_04140).
Oxaloacetate => (S)-Malate. (S)-Malate + NAD+ <=> Oxaloacetate + NADH + H+ (R00342, EC 1.1.1.37). Catalysed by malate dehydrogenase: AUW17_09825.
Coenzyme M 7-mercaptoheptanoylthreonine-phosphate heterodisulfide => Coenzyme B + Coenzyme M. Coenzyme M 7-mercaptoheptanoylthreonine-phosphate heterodisulfide + Dihydromethanophenazine <=> Coenzyme B + Coenzyme M + Methanophenazine (R04540, EC 1.8.98.1). Catalysed by heterodisulfide reductase subunit D: AUW17_04005.
Acetate <=> Acetyl phosphate. ATP + Acetate <=> ADP + Acetyl phosphate (R00315, EC 2.7.2.1). Catalysed by acetate kinase: AUW17_02270.
Acetyl phosphate <=> Acetyl-CoA. Acetyl-CoA + Orthophosphate <=> CoA + Acetyl phosphate (R00230, EC 2.3.1.8). Catalysed by phosphate acetyltransferase: AUW17_02265.
Acetate <=> Acetyl-CoA. ATP + Acetate + CoA <=> AMP + Diphosphate + Acetyl-CoA (R00235, EC 6.2.1.1). Catalysed by acetyl-CoA synthetase: AUW17_08710.
(2R)-3-Sulfolactate => 3-Sulfopyruvate. (2R)-3-Sulfolactate + NAD+ <=> 3-Sulfopyruvate + NADH + H+ (R07136, EC 1.1.1.37). Catalysed by malate dehydrogenase: AUW17_09825.
D-Fructose 6-phosphate => D-Fructose 1,6-bisphosphate. ATP + D-Fructose 6-phosphate <=> ADP + D-Fructose 1,6-bisphosphate (R00756, EC 2.7.1.11). Catalysed by 6-phosphofructokinase 1: AUW17_03970.
L-Serine => 5,10-Methylenetetrahydromethanopterin. L-Serine + 5,6,7,8-Tetrahydromethanopterin <=> 5,10-Methylenetetrahydromethanopterin + Glycine + H2O (R09099, EC 2.1.2.1). Catalysed by glycine hydroxymethyltransferase: glyA.
2-Phospho-D-glycerate <=> 3-Phospho-D-glycerate (R01518, EC 5.4.2.12). Catalysed by 2,3-bisphosphoglycerate-independent phosphoglycerate mutase: AUW17_01710.
